Lipoate biosynthesis in Lysinibacillus sphaericus DSM 28

Genome GCF_002982115.1 (Bacilli); 2 of 3 orthologous groups present.

- LipA, Lipoate synthase (COG0320; EC 2.8.1.8): LS41612_RS05255 (WP_024364831.1, 307 aa)
  [[Fe-S] cluster scaffold protein carrying a second [4Fe-4S](2+) cluster] + N(6)-octanoyl-L-lysyl-[protein] + 2 oxidized [2Fe-2S]-[ferredoxin] + 2 S-adenosyl-L-methionine + 4 H(+) = [[Fe-S] cluster scaffold protein] + N(6)-[(R)-dihydrolipoyl]-L-lysyl-[protein] + 4 Fe(3+) + 2 hydrogen sulfide + 2 5'-deoxyadenosine + 2 L-methionine + 2 reduced [2Fe-2S]-[ferredoxin]
- LplA, Lipoate-protein ligase A (COG0095; EC 6.3.1.20): LS41612_RS04200 (WP_024363872.1, 330 aa), LS41612_RS08970 (WP_024361207.1, 276 aa), LS41612_RS20355 (WP_024362842.1, 277 aa)
  L-lysyl-[lipoyl-carrier protein] + (R)-lipoate + ATP = N(6)-[(R)-lipoyl]-L-lysyl-[lipoyl-carrier protein] + AMP + diphosphate + H(+)
Not found in this genome: LipB (COG0321)
